Organism: Candidatus Accumulibacter cognatus. Proteins placed by automatic annotation (unreviewed entries).

Sub-pathway: IMP from 5-formamido-1-(5-phospho-D-ribosyl)imidazole-4-carboxamide
Step 1 of 1: IMP cyclohydrolase (EC 3.5.4.10); phosphoribosylaminoimidazolecarboxamide formyltransferase (EC 2.1.2.3). Genes: purH (AW06_001803, A0A080M856)
  IMP + H2O = 5-formamido-1-(5-phospho-D-ribosyl)imidazole-4-carboxamide [RHEA:18445]
  (6R)-10-formyltetrahydrofolate + 5-amino-1-(5-phospho-beta-D-ribosyl)imidazole-4-carboxamide = 5-formamido-1-(5-phospho-D-ribosyl)imidazole-4-carboxamide + (6S)-5,6,7,8-tetrahydrofolate [RHEA:22192]

Sub-pathway: N(1)-(5-phospho-D-ribosyl)glycinamide from 5-phospho-alpha-D-ribose 1-diphosphate
Step 1 of 2: amidophosphoribosyltransferase (EC 2.4.2.14). Genes: purF (AW06_003321, A0A080MEK4)
  5-phospho-beta-D-ribosylamine + L-glutamate + diphosphate = 5-phospho-alpha-D-ribose 1-diphosphate + L-glutamine + H2O [RHEA:14905]
Step 2 of 2: phosphoribosylamine--glycine ligase (EC 6.3.4.13). Genes: purD_1 (AW06_001802, A0A080M9M7)
  5-phospho-beta-D-ribosylamine + glycine + ATP = N(1)-(5-phospho-beta-D-ribosyl)glycinamide + ADP + phosphate + H(+) [RHEA:17453]

Sub-pathway: N(2)-formyl-N(1)-(5-phospho-D-ribosyl)glycinamide from N(1)-(5-phospho-D-ribosyl)glycinamide (10-formyl THF route)
Step 1 of 1: phosphoribosylglycinamide formyltransferase 1 (EC 2.1.2.2). Genes: purN (AW06_003679, A0A080M1Z5)
  N(1)-(5-phospho-beta-D-ribosyl)glycinamide + (6R)-10-formyltetrahydrofolate = N(2)-formyl-N(1)-(5-phospho-beta-D-ribosyl)glycinamide + (6S)-5,6,7,8-tetrahydrofolate + H(+) [RHEA:15053]

Sub-pathway: 5-amino-1-(5-phospho-D-ribosyl)imidazole from N(2)-formyl-N(1)-(5-phospho-D-ribosyl)glycinamide
Step 2 of 2: phosphoribosylformylglycinamidine cyclo-ligase (EC 6.3.3.1). Genes: purM (AW06_002708, A0A080M5J6)
  2-formamido-N(1)-(5-O-phospho-beta-D-ribosyl)acetamidine + ATP = 5-amino-1-(5-phospho-beta-D-ribosyl)imidazole + ADP + phosphate + H(+) [RHEA:23032]

Sub-pathway: 5-amino-1-(5-phospho-D-ribosyl)imidazole-4-carboxylate from 5-amino-1-(5-phospho-D-ribosyl)imidazole (N5-CAIR route)
Step 1 of 2: 5-(carboxyamino)imidazole ribonucleotide synthase (EC 6.3.4.18). Genes: purK (AW06_003109, A0A080MF37)
  5-amino-1-(5-phospho-beta-D-ribosyl)imidazole + hydrogencarbonate + ATP = 5-carboxyamino-1-(5-phospho-D-ribosyl)imidazole + ADP + phosphate + 2 H(+) [RHEA:19317]
Step 2 of 2: 5-(carboxyamino)imidazole ribonucleotide mutase (EC 5.4.99.18). Genes: purE (AW06_003110, A0A080M5Q2)
  5-carboxyamino-1-(5-phospho-D-ribosyl)imidazole + H(+) = 5-amino-1-(5-phospho-D-ribosyl)imidazole-4-carboxylate [RHEA:13193]

Sub-pathway: 5-amino-1-(5-phospho-D-ribosyl)imidazole-4-carboxamide from 5-amino-1-(5-phospho-D-ribosyl)imidazole-4-carboxylate
Step 1 of 2: phosphoribosylaminoimidazolesuccinocarboxamide synthase (EC 6.3.2.6). Genes: purC (AW06_001637, A0A080M7I8)
  5-amino-1-(5-phospho-D-ribosyl)imidazole-4-carboxylate + L-aspartate + ATP = (2S)-2-[5-amino-1-(5-phospho-beta-D-ribosyl)imidazole-4-carboxamido]succinate + ADP + phosphate + 2 H(+) [RHEA:22628]
Step 2 of 2: adenylosuccinate lyase (EC 4.3.2.2). Genes: purB (AW06_001080, A0A080M9Q3)
  N(6)-(1,2-dicarboxyethyl)-AMP = fumarate + AMP [RHEA:16853]
  (2S)-2-[5-amino-1-(5-phospho-beta-D-ribosyl)imidazole-4-carboxamido]succinate = 5-amino-1-(5-phospho-beta-D-ribosyl)imidazole-4-carboxamide + fumarate [RHEA:23920]

Sub-pathway: formate from 10-formyl-5,6,7,8-tetrahydrofolate
Step 1 of 1: formyltetrahydrofolate deformylase (EC 3.5.1.10). Genes: purU (AW06_002102, A0A080M6A1)
  (6R)-10-formyltetrahydrofolate + H2O = (6S)-5,6,7,8-tetrahydrofolate + formate + H(+) [RHEA:19833]

Pathway: IMP biosynthesis via de novo pathway (purine metabolism) in Candidatus Accumulibacter cognatus.
